# Multi-process regulation > Programmed Cell Death (PCD) system > vacuole-mediated cell death

Organism: Ceratophyllum demersum
Source: MapMan bin assignment (PLAZA 5.0)

Multi-process regulation > Programmed Cell Death (PCD) system > vacuole-mediated cell death > cysteine proteinase (VPE) (6):
CDE04G1402, CDE05G0992, CDE05G1071, CDE06G2651, CDE12G0604, CDE12G0882

Multi-process regulation > Programmed Cell Death (PCD) system > vacuole-mediated cell death > metacaspase-like regulator (MCP1) (5):
CDE06G2752, CDE11G1098, CDE03G0477, CDE10G1067, CDE02G3747

Multi-process regulation > Programmed Cell Death (PCD) system > vacuole-mediated cell death > metacaspase-like regulator (MCP2) (2):
CDE01G0582 CDE12G0651

Identifier: 27.2.4
Parent bin: Multi-process regulation > Programmed Cell Death (PCD) system
Child terms with annotated genes: Multi-process regulation > Programmed Cell Death (PCD) system > vacuole-mediated cell death > cysteine proteinase (VPE) (6); Multi-process regulation > Programmed Cell Death (PCD) system > vacuole-mediated cell death > metacaspase-like regulator (MCP1) (5); Multi-process regulation > Programmed Cell Death (PCD) system > vacuole-mediated cell death > metacaspase-like regulator (MCP2) (2)
